Fatty acid activation in Chishuiella changwenlii DSM 27989
Subsystem of EMBL GEMs Chishuiella changwenlii DSM 27989, a genome-scale metabolic model of Chishuiella changwenlii DSM 27989. It holds 4 reactions and 4 genes.
The model file names no subsystems; reactions are grouped by the subsystem or pathway that their identifiers have in BiGG, VMH, KEGG or MetaCyc, so a group may be only a fragment of its pathway.

reaction | equation | compartment | EC | gene rule | PMID
FACOAL160: Fatty acid  CoA ligase  hexadecanoate | ATP + CoA + Hexadecanoate (n-C16:0) => AMP + Palmitoyl-CoA (n-C16:0CoA) + Diphosphate | cytosol | 6.2.1.3 | WP_072932969.1 or WP_072933017.1 or WP_072933398.1 or WP_072934008.1 | -
FACOAL161: Fatty acid  CoA ligase  hexadecenoate | ATP + CoA + Hexadecenoate (n-C16:1) => AMP + Hexadecenoyl-CoA (n-C16:1CoA) + Diphosphate | cytosol | - | WP_072933017.1 or WP_072933398.1 | -
FACOAL180: Fatty acid  CoA ligase  octadecanoate | ATP + CoA + Octadecanoate (n-C18:0) => AMP + Diphosphate + Stearoyl-CoA (n-C18:0CoA) | cytosol | 6.2.1.3 | - | -
FACOAL181: Fatty acid  CoA ligase  octadecenoate | ATP + CoA + Octadecenoate (n-C18:1) => AMP + Octadecenoyl-CoA (n-C18:1CoA) + Diphosphate | cytosol | - | WP_072933017.1 or WP_072933398.1 | -

Genes: WP_072932969.1, WP_072933017.1, WP_072933398.1, WP_072934008.1